One subsystem of Path2Models BMID000000141058, a genome-scale metabolic model of Burkholderia glumae (strain BGR1): 2 reactions and 6 genes.
The model assigns no subsystems; reactions are grouped by the KEGG pathway of their KEGG reaction, so a group may be only a fragment of its pathway. Arrows are two-way because the pipeline did not curate directions.

1. L-tyrosine:2-oxoglutarate aminotransferase, EC 2.6.1.1, 2.6.1.5, 2.6.1.57, 2.6.1.9
   2-oxoglutarate + L-tyrosine zwitterion <=> 3-(4-hydroxyphenyl)pyruvate + L-glutamate  (intracellular)
   Genes: bglu_1g03320 or bglu_1g31350 or bglu_1g25550 or bglu_2g12520

2. Prephenate:NAD+ oxidoreductase(decarboxylating), EC 1.3.1.12, 1.3.1.43, 1.3.1.52
   prephenate + NAD(+) <=> NADH(2-) + CO(2) + 3-(4-hydroxyphenyl)pyruvate  (intracellular)
   Genes: bglu_1g08770 or MetaCyc_GJI5_900_MONOMER

Subsystem: Novobiocin biosynthesis